One subsystem of EMBL GEMs Chrysiogenes arsenatis DSM 11915, a genome-scale metabolic model of Chrysiogenes arsenatis DSM 11915: 3 reactions and 4 genes.
The model file names no subsystems; reactions are grouped by the subsystem or pathway that their identifiers have in BiGG, VMH, KEGG or MetaCyc, so a group may be only a fragment of its pathway.

1. ACP1 FMN, EC 3.1.3.2
   FMN + H2O -> Phosphate + Riboflavin  (cytosol)
   Genes: WP_027390448.1

2. GTP cyclohydrolase II
   GTP + 3 H2O -> Formate + 2 H+ + Diphosphate + 2 5 Diamino 6 hydroxy 4 5 phosphoribosylamino pyrimidine  (cytosol)
   Genes: WP_027389086.1 or WP_051321655.1

3. Diaminohydroxyphosphoribosylaminopyrimidine deaminase
   H+ + H2O + 2 5 Diamino 6 hydroxy 4 5 phosphoribosylamino pyrimidine -> 5-Amino-6-(5'-phosphoribosylamino)uracil + Ammonium  (cytosol)
   Genes: WP_034765451.1

Subsystem: Riboflavin metabolism